Pyrimidine metabolism in Clostridium homopropionicum DSM 5847
Subsystem of EMBL GEMs Clostridium homopropionicum DSM 5847, a genome-scale metabolic model of Clostridium homopropionicum DSM 5847. It holds 4 reactions and 5 genes.
The model file names no subsystems; reactions are grouped by the subsystem or pathway that their identifiers have in BiGG, VMH, KEGG or MetaCyc, so a group may be only a fragment of its pathway.

- DCMP + H+ + H2O <=> DUMP + Ammonium in the cytosol. DCMP deaminase (EC 3.5.4.12), encoded by WP_052222713.1.
- Cytosine + Alpha-D-Ribose 1-phosphate => Cytidine + Phosphate in the cytosol. Pyrimidine-nucleoside phosphorylase (cytosine) (EC 2.4.2.2), encoded by WP_052220370.1.
- Cytidine + ITP => CMP + H+ + IDP in the cytosol. ITP:cytidine 5'-phosphotransferase (EC 2.7.1.48), encoded by WP_052220659.1.
- ITP + Uridine => H+ + IDP + UMP in the cytosol. Uridine kinase (ITP:Uridine) (EC 2.7.1.48), encoded by WP_052220495.1 or WP_052220659.1 or WP_052221826.1.